Heme A biosynthesis in Nitratireductor aquibiodomus

Class: Porphyrin-containing compound metabolism. Proteins placed by automatic annotation (unreviewed entries).

Sub-pathway: heme A from heme O
Step 1 of 1: heme a synthase (EC 1.17.99.9). Genes: ctaA (SAMN05216452_0051, A0A1H4IME0)
  Fe(II)-heme o + 2 A + H2O = Fe(II)-heme a + 2 AH2 [RHEA:63388]
